2-deoxy-D-ribose 1-phosphate degradation in Aspergillus minisclerotigenes

Class: Carbohydrate degradation. Proteins placed by automatic annotation (unreviewed entries).

Sub-pathway: D-glyceraldehyde 3-phosphate and acetaldehyde from 2-deoxy-alpha-D-ribose 1-phosphate
Step 2 of 2: deoxyribose-phosphate aldolase (EC 4.1.2.4). Genes: BDV30DRAFT_166211 (A0A5N6IVF3), BDV30DRAFT_250748 (A0A5N6JJ51)
  2-deoxy-D-ribose 5-phosphate = D-glyceraldehyde 3-phosphate + acetaldehyde [RHEA:12821]
